Oxidative Phosphorylation in Micromonospora rifamycinica DSM 44983
Subsystem of EMBL GEMs Micromonospora rifamycinica DSM 44983, a genome-scale metabolic model of Micromonospora rifamycinica DSM 44983. It holds 17 reactions and 33 genes.
The model file names no subsystems; reactions are grouped by the subsystem or pathway that their identifiers have in BiGG, VMH, KEGG or MetaCyc, so a group may be only a fragment of its pathway.

1. Glucose dehydrogenase (ubiquinone-8 as acceptor) (periplasm)
   Ubiquinone-8 [cytosol] + D-Glucose [periplasm] + H2O [periplasm] => Ubiquinol-8 [cytosol] + D-Gluconate [periplasm] + H+ [periplasm]
   Genes: WP_084261417.1 or WP_089003866.1 or WP_089004148.1

2. L-Lactate dehydrogenase (ubiquinone), EC 1.1.2.3
   L-Lactate + Ubiquinone-8 => Pyruvate + Ubiquinol-8  (cytosol)
   Genes: WP_067308445.1 or (WP_067314066.1 and WP_067314068.1 and WP_067314070.1)

3. Pyruvate oxidase
   H2O + Pyruvate + Ubiquinone-8 => Acetate + CO2 + Ubiquinol-8  (cytosol)
   Genes: WP_089004205.1

4. NADPH Quinone Reductase (Ubiquinone-8)
   H+ + NADPH + Ubiquinone-8 => NADP+ + Ubiquinol-8  (cytosol)
   Genes: WP_067300918.1 or WP_067313275.1 or WP_067313827.1

5. NAD transhydrogenase, EC 1.6.1.3
   NAD+ + NADPH => NADH + NADP+  (cytosol)
   Genes: WP_067314531.1

6. Nitrate reductase (Ubiquinol-8)
   2 H+ [cytosol] + Nitrate [cytosol] + Ubiquinol-8 [cytosol] => H2O [cytosol] + Nitrite [cytosol] + Ubiquinone-8 [cytosol] + 2 H+ [extracellular space]

7. Nitrite Reductase (NADH), EC 1.7.1.4
   5 H+ + 3 NADH + Nitrite => 2 H2O + 3 NAD+ + Ammonium  (cytosol)
   Genes: WP_067311938.1 and WP_067314540.1 and WP_067314542.1

8. QRr
   H+ + NADPH + Ubiquinone => NADP+ + Ubiquinol  (cytosol)
   Genes: WP_089004128.1

9. Thioredoxin reductase (NADPH), EC 1.8.1.9
   H+ + NADPH + Oxidized thioredoxin => NADP+ + Reduced thioredoxin  (cytosol)
   Genes: WP_067306315.1 or WP_067306569.1 or WP_067306679.1 or WP_067309104.1 or WP_067310722.1

10. CYO1a
   2 H+ [cytosol] + 2 Ferricytochrome c [cytosol] + Ubiquinol [cytosol] => 2 H+ [extracellular space] + 2 Ferrocytochrome c C42H53FeN8O6S2 [cytosol] + Ubiquinone [cytosol]
   Genes: WP_067314685.1 and WP_067314688.1 and WP_067314690.1

11. CYO1b
   0.5 O2 + 2 Ferrocytochrome c C42H53FeN8O6S2 => H2O + 2 Ferricytochrome c  (cytosol)
   Genes: WP_067304359.1 and WP_067314692.1 and WP_067315628.1 and WP_089004020.1

12. Cytochrome oxidase bd (menaquinol-8: 2 protons) (periplasm)
   2 H+ [cytosol] + Menaquinol 8 [cytosol] + 0.5 O2 [cytosol] => H2O [cytosol] + Menaquinone 8 [cytosol] + 2 H+ [periplasm]
   Genes: WP_067304698.1 and WP_067304704.1 and WP_067304751.1 and WP_067308687.1

13. L-Lactate dehydrogenase (menaquinone), EC 1.1.2.3
   L-Lactate + Menaquinone 8 => Menaquinol 8 + Pyruvate  (cytosol)
   Genes: WP_067308445.1 or (WP_067314066.1 and WP_067314068.1 and WP_067314070.1)

14. NADH dehydrogenase (menaquinone-8 & 0 protons)
   H+ + Menaquinone 8 + NADH => Menaquinol 8 + NAD+  (cytosol)
   Genes: WP_067308244.1

15. NADPH Quinone Reductase (Menaquinone-8)
   H+ + Menaquinone 8 + NADPH => Menaquinol 8 + NADP+  (cytosol)
   Genes: WP_067308244.1 or WP_067313827.1

16. NADPH Quinone Reductase (2-Demethylmenaquinone-8)
   2-Demethylmenaquinone 8 + H+ + NADPH => 2-Demethylmenaquinol 8 + NADP+  (cytosol)
   Genes: WP_067313827.1

17. Trimethylamine N-oxide reductase (demethylmenaquinol 8)
   2-Demethylmenaquinol 8 [cytosol] + H+ [extracellular space] + Trimethylamine N-oxide [extracellular space] => 2-Demethylmenaquinone 8 [cytosol] + H2O [extracellular space] + Trimethylamine [extracellular space]